Organism: Oryza sativa ssp. indica
Source: MapMan bin assignment (PLAZA 5.0)

Genes assigned to this bin (4):
OsR498G0305263100.01, OsR498G0306624800.01, OsR498G1018745200.01, OsR498G1222067000.01

MapMan bin: Cytoskeleton organisation > microfilament network > actin-membrane compartment interaction > NET-type actin-membrane nexus protein families > actin-binding protein (NET1)
Identifier: 20.2.5.1.1
Parent bin: Cytoskeleton organisation > microfilament network > actin-membrane compartment interaction > NET-type actin-membrane nexus protein families
